Pathway: Neuroactive ligand-receptor interaction - Ischnura elegans (blue-tailed damselfly)
KEGG pathway iel04080
Organism: Ischnura elegans (blue-tailed damselfly) (Eukaryotes > Animals > Insects > other Insecta)
Derived from the reference map by orthology, which does not show that the pathway is active here.
Class: Environmental Information Processing > Signaling molecules and interaction

[Interactions and regulation (reference wiring, genes placed by orthology)]
- Acetylcholine activates mAChR-A/mAChR-B.
- L-Adrenaline/L-Noradrenaline activates 124155745 [ADRA1A]/124155062 [ADRA2A].
- Dopamine activates Dop2R group (Dop2R, LOC124154122, 124153448 [DRD2], 124156036 [DRD1N]).
- 124174096 [AVP] activates LOC124167946.
- Calcitonin activates 124161527 [CALCR]/124164141 [CALCRL].
- 124167861 [LYPD6] group (124167861 [LYPD6], 124168305 [LYPD6], 124157123 [LYPD6B], 124168198 [LYPD6B], 124163924 [LYPD6B]) activates 124165639 [CHRNA2]/124165863 [CHRNA10].
- N-Acetylaspartylglutamate activates Nmdar1/124168103 [GRIN1]/124166081 [GRIN2B].
- 4-Aminobutanoate activates Lcch3 group (Lcch3, LOC124162013, LOC124162014, LOC124162493, LOC124158443, LOC124158449, 124164005 [GABRR]).
- Acetylcholine activates 124165639 [CHRNA2]/124165863 [CHRNA10].
- Serotonin activates LOC124155060 group (LOC124155060, 124155061 [HTR1], LOC124155217, LOC124155234, LOC124158853, LOC124159317, 5-HT2A, 124153630 [HTR7]).
- Histamine activates LOC124170664/LOC124171151/LOC124171163.
- ATP/UTP/ADP activates LOC124159512.
- L-Glutamate activates Nmdar1/124168103 [GRIN1]/124166081 [GRIN2B].
- L-Aspartate activates Nmdar1/124168103 [GRIN1]/124166081 [GRIN2B].
- L-Cysteate activates Nmdar1/124168103 [GRIN1]/124166081 [GRIN2B].
- L-Homocysteic acid activates Nmdar1/124168103 [GRIN1]/124166081 [GRIN2B].
- 124169615 [PPY] activates 124153291 [NPY2R].
- Gpa2/Gpb5 activates 124167687 [TSHR].
- Glycine activates 124154014 [GLRA2] group (124154014 [GLRA2], LOC124165632, LOC124165649, LOC124165667).
- beta-Alanine activates 124154014 [GLRA2] group.
- Taurine activates 124154014 [GLRA2] group.
- Bombesin activates 124170945 [BRS3]/124171563 [BRS3]/124171770 [BRS3].
- Porphyrin activates Tspo/124153439 [TSPO].
- 124162761 [RLN3] activates 124160960 [RXFP1].
- L-Glutamate/L-Aspartate/L-Cysteate activates mGluR/LOC124163643/LOC124165654.
- Adenosine activates LOC124159433.
- 4-Aminobutanoate activates GABA-B-R1/GABA-B-R2/GABA-B-R3.
- Progesterone activates MSBP.
- Progesterone activates MSBP.

[Genes]
- mAChR-A (124158151): muscarinic acetylcholine receptor DM1 [K04131]
- mAChR-B (124160578): uncharacterized protein LOC124160578 [K04131]
- 124155745: alpha-1A adrenergic receptor-like [K04135]
- 124155062: probable G-protein coupled receptor No18 [K04138]
- LOC124154122 (124154122): dopamine receptor 1-like [K04144]
- Dop2R (124153231): dopamine D2-like receptor [K04145]
- 124153448: probable G-protein coupled receptor No18 [K04145]
- 124156036: dopamine receptor 2-like [K04148]
- LOC124170664 (124170664): histamine H1 receptor-like [K04149]
- LOC124171151 (124171151): histamine H1 receptor-like [K04149]
- LOC124171163 (124171163): 5-hydroxytryptamine receptor 1B-like [K04149]
- LOC124155060 (124155060): probable G-protein coupled receptor No18 [K04153]
- 124155061: tyramine receptor 1-like [K04153]
- LOC124155217 (124155217): octopamine receptor-like [K04153]
- LOC124155234 (124155234): tyramine/octopamine receptor-like [K04153]
- LOC124158853 (124158853): 5-hydroxytryptamine receptor-like [K04153]
- LOC124159317 (124159317): 5-hydroxytryptamine receptor-like [K04153]
- 5-HT2A (124161398): alpha-1D adrenergic receptor [K04157]
- 124153630: 5-hydroxytryptamine receptor 1-like [K04163]
- 124170945: neuropeptide CCHamide-2 receptor-like [K04170]
- 124171563: neuropeptide CCHamide-1 receptor-like [K04170]
- 124171770: neuropeptide CCHamide-1 receptor-like [K04170]
- 124161853: gastrin/cholecystokinin type B receptor-like [K04194]
- 124163065: trissin receptor-like [K04194]
- 124154213: pyrokinin-1 receptor-like [K05052]
- 124171411: pyrokinin-1 receptor-like isoform X1 [K05052]
- 124171596: pyrokinin-1 receptor-like [K05052]
- 124162469: neuropeptides capa receptor-like [K05052]
- 124170946: neuropeptide SIFamide receptor-like [K08375]
- 124159039: cardioacceleratory peptide receptor-like isoform X1 [K08376]
- 124169615: pro-neuropeptide Y-like [K05234]
- 124153291: neuropeptide Y receptor type 2-like [K04205]
- 124155248: orexin/Hypocretin receptor type 1-like [K04239]
- 124156070: orexin receptor type 2-like [K04239]
- 124159112: tachykinin-like peptides receptor 86C [K04224]
- 124159761: tachykinin-like peptides receptor 86C [K04224]
- 124159762: tachykinin-like peptides receptor 86C [K04224]
- 124160275: tachykinin-like peptides receptor 99D [K04224]
- 124174096: vasotocin-neurophysin VT-like [K05242]
- LOC124167946 (124167946): vasopressin V2 receptor-like [K04226]
- LOC124168684 (124168684): trypsin-3-like [K01312; EC 3.4.21.4]
- LOC124168689 (124168689): trypsin-7-like [K01312; EC 3.4.21.4]
- LOC124157634 (124157634): trypsin-like [K01312; EC 3.4.21.4]
- LOC124157635 (124157635): trypsin-like [K01312; EC 3.4.21.4]
- LOC124157636 (124157636): chymotrypsin-2-like [K01312; EC 3.4.21.4]
- LOC124169362 (124169362): trypsin-1-like [K01312; EC 3.4.21.4]
- LOC124169363 (124169363): trypsin-3-like [K01312; EC 3.4.21.4]
- LOC124169364 (124169364): trypsin-3-like [K01312; EC 3.4.21.4]
- 124169365: trypsin-3-like [K01312; EC 3.4.21.4]
- LOC124169640 (124169640): trypsin 5G1-like [K01312; EC 3.4.21.4]
- LOC124169641 (124169641): trypsin-3-like [K01312; EC 3.4.21.4]
- 124169642: trypsin alpha-like [K01312; EC 3.4.21.4]
- LOC124169644 (124169644): trypsin-1-like [K01312; EC 3.4.21.4]
- 124169645: trypsin-1-like [K01312; EC 3.4.21.4]
- 124169646: trypsin-1-like [K01312; EC 3.4.21.4]
- LOC124170623 (124170623): mite allergen Der f 3-like isoform X1 [K01312; EC 3.4.21.4]
- LOC124162491 (124162491): trypsin-7-like [K01312; EC 3.4.21.4]
- LOC124162596 (124162596): trypsin-like [K01312; EC 3.4.21.4]
- LOC124162894 (124162894): trypsin-like [K01312; EC 3.4.21.4]
- LOC124153625 (124153625): trypsin-like [K01312; EC 3.4.21.4]
- LOC124164942 (124164942): trypsin-2-like [K01312; EC 3.4.21.4]
- LOC124173521 (124173521): uncharacterized protein LOC124173521 [K04248]
- Gpa2 (124157107): thyrostimulin alpha-2 subunit [K25483]
- Gpb5 (124156833): thyrostimulin beta-5 subunit [K25484]
- 124167687: follicle-stimulating hormone receptor-like [K04249]
- LOC124159433 (124159433): adenosine receptor A2a [K04266]
- 124165338: adipokinetic hormone/corazonin-related peptide receptor variant I-like isoform X1 [K04280]
- LOC124165785 (124165785): adipokinetic hormone/corazonin-related peptide receptor variant I-like [K04280]
- 124167076: gonadotropin-releasing hormone II receptor-like [K04280]
- LOC124168682 (124168682): thyrotropin-releasing hormone receptor-like [K04282]
- 124162761: LIRP-like [K22000]
- 124160960: G-protein coupled receptor GRL101-like isoform X1 [K04306]
- 124161527: corticotropin-releasing factor receptor 1-like isoform X1 [K04576]
- 124164141: calcitonin gene-related peptide type 1 receptor-like isoform X1 [K04577]
- 124158978: diuretic hormone receptor-like [K04578]
- 124158979: diuretic hormone receptor-like isoform X1 [K04578]
- LOC124163405 (124163405): parathyroid hormone/parathyroid hormone-related peptide receptor-like [K04585]
- LOC124163854 (124163854): parathyroid hormone/parathyroid hormone-related peptide receptor-like [K04585]
- LOC124163886 (124163886): vasoactive intestinal polypeptide receptor 2-like [K04585]
- LOC124163643 (124163643): metabotropic glutamate receptor 2-like isoform X1 [K04606]
- LOC124165654 (124165654): metabotropic glutamate receptor 1-like [K04604]
- mGluR (124170767): metabotropic glutamate receptor 6 [K04609, K04610]
- GABA-B-R1 (124165065): gamma-aminobutyric acid type B receptor subunit 1 isoform X1 [K04615]
- GABA-B-R2 (124166859): gamma-aminobutyric acid type B receptor subunit 2-like [K04615]
- GABA-B-R3 (124158187): gamma-aminobutyric acid type B receptor subunit 2-like [K04615]
- 124168103: glutamate [NMDA] receptor subunit 1-like [K05208]
- Nmdar1 (124172678): glutamate [NMDA] receptor subunit 1 [K05208]
- 124166081: uncharacterized protein LOC124166081 isoform X1 [K05210]
- LOC124162013 (124162013): gamma-aminobutyric acid receptor alpha-like [K05175]
- LOC124162014 (124162014): gamma-aminobutyric acid receptor subunit alpha-6-like [K05175]
- LOC124162493 (124162493): gamma-aminobutyric acid receptor subunit alpha-6-like [K05175]
- LOC124158443 (124158443): gamma-aminobutyric acid receptor subunit beta-like [K05181]
- LOC124158449 (124158449): gamma-aminobutyric acid receptor subunit beta-like [K05181]
- Lcch3 (124162216): gamma-aminobutyric acid receptor subunit beta-like isoform X1 [K05181]
- 124164005: glycine receptor subunit alpha-4-like [K05190]
- 124167861: ly6/PLAUR domain-containing protein 6-like [K25367]
- 124168305: ly6/PLAUR domain-containing protein 6-like isoform X1 [K25367]
- 124157123: uncharacterized protein LOC124157123 [K25368]
- 124168198: ly6/PLAUR domain-containing protein 6B-like [K25368]
- 124163924: ly6/PLAUR domain-containing protein 6-like [K25368]
- 124165639: acetylcholine receptor subunit alpha-type acr-16-like [K04804]
- 124165863: acetylcholine receptor subunit alpha-type acr-16-like [K04811]
- LOC124159512 (124159512): P2X purinoceptor 4-like [K05218]
- 124154014: glutamate-gated chloride channel-like [K05194]
- LOC124165632 (124165632): glycine receptor subunit alpha-3-like isoform X1 [K05195]
- LOC124165649 (124165649): glycine receptor subunit alpha-4-like isoform X1 [K05195]
- LOC124165667 (124165667): glycine receptor subunit alpha-4-like [K05195]
- Tspo (124153437): translocator protein-like [K05770]
- 124153439: translocator protein-like [K05770]
- MSBP (124162116): membrane-associated progesterone receptor component 1 [K17278]
